Purine and Pyrimidine Biosynthesis in Solimonas soli DSM 21787
Subsystem of EMBL GEMs Solimonas soli DSM 21787, a genome-scale metabolic model of Solimonas soli DSM 21787. It holds 20 reactions and 21 genes.
The model file names no subsystems; reactions are grouped by the subsystem or pathway that their identifiers have in BiGG, VMH, KEGG or MetaCyc, so a group may be only a fragment of its pathway.

reaction | equation | compartment | EC | gene rule | PMID
ADSS: Adenylosuccinate synthase | L-Aspartate + GTP + IMP → N6-(1,2-Dicarboxyethyl)-AMP + GDP + 2 H+ + Phosphate | cytosol | 6.3.4.4 | WP_028079290.1 | -
ADSL1r: Adenylsuccinate lyase | N6-(1,2-Dicarboxyethyl)-AMP ⇌ AMP + Fumarate | cytosol | 4.3.2.2 | WP_028079552.1 | -
ADSL2r: Adenylosuccinate lyase | (S)-2-[5-Amino-1-(5-phospho-D-ribosyl)imidazole-4-carboxamido]succinate ⇌ 5-Amino-1-(5-Phospho-D-ribosyl)imidazole-4-carboxamide + Fumarate | cytosol | 4.3.2.2 | WP_028079552.1 | -
AICART: Phosphoribosylaminoimidazolecarboxamide formyltransferase | 10-Formyltetrahydrofolate + 5-Amino-1-(5-Phospho-D-ribosyl)imidazole-4-carboxamide ⇌ 5-Formamido-1-(5-phospho-D-ribosyl)imidazole-4-carboxamide + 5,6,7,8-Tetrahydrofolate | cytosol | 2.1.2.3 | WP_028079771.1 | -
IMPC: IMP cyclohydrolase | H2O + IMP ⇌ 5-Formamido-1-(5-phospho-D-ribosyl)imidazole-4-carboxamide | cytosol | 3.5.4.10 | WP_028079771.1 | -
GARFT: Phosphoribosylglycinamide formyltransferase | 10-Formyltetrahydrofolate + N1-(5-Phospho-D-ribosyl)glycinamide ⇌ N2-Formyl-N1-(5-phospho-D-ribosyl)glycinamide + H+ + 5,6,7,8-Tetrahydrofolate | cytosol | 2.1.2.2 | WP_028081867.1 | -
PRFGS: Phosphoribosylformylglycinamidine synthase | ATP + N2-Formyl-N1-(5-phospho-D-ribosyl)glycinamide + L-Glutamine + H2O → ADP + 2-(Formamido)-N1-(5-phospho-D-ribosyl)acetamidine + L-Glutamate + H+ + Phosphate | cytosol | 6.3.5.3 | WP_028080408.1 | -
PRAIS: Phosphoribosylaminoimidazole synthase | ATP + 2-(Formamido)-N1-(5-phospho-D-ribosyl)acetamidine → ADP + 5-amino-1-(5-phospho-D-ribosyl)imidazole + 2 H+ + Phosphate | cytosol | 6.3.3.1 | WP_028081868.1 | -
ASPCT: Aspartate carbamoyltransferase | L-Aspartate + Carbamoyl phosphate → N-Carbamoyl-L-aspartate + H+ + Phosphate | cytosol | 2.1.3.2 | WP_028080550.1 | -
DHORTS: Dihydroorotase | (S)-Dihydroorotate + H2O ⇌ N-Carbamoyl-L-aspartate + H+ | cytosol | 3.5.2.3 | WP_028080573.1 or WP_084197235.1 | -
CTPS2: CTP synthase (glutamine) | ATP + L-Glutamine + H2O + UTP → ADP + CTP + L-Glutamate + 2 H+ + Phosphate | cytosol | 6.3.4.2 | WP_051361811.1 | -
DHORDi: Dihydoorotic acid dehydrogenase  irreversible | (S)-Dihydroorotate + O2 → Hydrogen peroxide + Orotate | cytosol | 1.3.99.11 | WP_028079549.1 | -
ORPT: Orotate phosphoribosyltransferase | Orotidine 5'-phosphate + Diphosphate ⇌ Orotate + 5-Phospho-alpha-D-ribose 1-diphosphate | cytosol | 2.4.2.10 | WP_028080371.1 | -
GLUPRT: Glutamine phosphoribosyldiphosphate amidotransferase | L-Glutamine + H2O + 5-Phospho-alpha-D-ribose 1-diphosphate → L-Glutamate + Diphosphate + 5-Phospho-beta-D-ribosylamine | cytosol | 2.4.2.14 | WP_028078999.1 | -
PRAGSr: Phosphoribosylglycinamide synthase | ATP + Glycine + 5-Phospho-beta-D-ribosylamine ⇌ ADP + N1-(5-Phospho-D-ribosyl)glycinamide + H+ + Phosphate | cytosol | 6.3.4.13 | WP_028080880.1 | -
IMPD: IMP dehydrogenase | H2O + IMP + Nicotinamide adenine dinucleotide → H+ + Nicotinamide adenine dinucleotide - reduced + Xanthosine 5'-phosphate | cytosol | 1.1.1.205 | WP_028078981.1 or WP_028079768.1 or WP_043113694.1 | -
GMPS: GMP synthase | ATP + Ammonium + Xanthosine 5'-phosphate → AMP + GMP + 2 H+ + Diphosphate | cytosol | 6.3.5.2 | WP_028081257.1 | -
GMPS2: GMP synthase | ATP + L-Glutamine + H2O + Xanthosine 5'-phosphate → AMP + L-Glutamate + GMP + 2 H+ + Diphosphate | cytosol | 6.3.5.2 | WP_028079767.1 or WP_028081257.1 | -
OMPDC: Orotidine-5'-phosphate decarboxylase | H+ + Orotidine 5'-phosphate → CO2 + UMP | cytosol | 4.1.1.23 | WP_028081111.1 | -
PRASCSi: Phosphoribosylaminoimidazolesuccinocarboxamide synthase | 5-amino-1-(5-phospho-D-ribosyl)imidazole-4-carboxylate + L-Aspartate + ATP → (S)-2-[5-Amino-1-(5-phospho-D-ribosyl)imidazole-4-carboxamido]succinate + ADP + H+ + Phosphate | cytosol | 6.3.2.6 | WP_028081908.1 | -